Thiamine diphosphate biosynthesis in Parasedimentitalea huanghaiensis

Class: Cofactor biosynthesis. Proteins placed by automatic annotation (unreviewed entries).

Sub-pathway: thiamine phosphate from 4-amino-2-methyl-5-diphosphomethylpyrimidine and 4-methyl-5-(2-phosphoethyl)-thiazole
Step 1 of 1: thiamine phosphate synthase (EC 2.5.1.3). Genes: GO984_15620 (A0A6L6WIT6)
  2-[(2R,5Z)-2-carboxy-4-methylthiazol-5(2H)-ylidene]ethyl phosphate + 4-amino-2-methyl-5-(diphosphooxymethyl)pyrimidine + 2 H(+) = thiamine phosphate + CO2 + diphosphate [RHEA:47844]
  2-(2-carboxy-4-methylthiazol-5-yl)ethyl phosphate + 4-amino-2-methyl-5-(diphosphooxymethyl)pyrimidine + 2 H(+) = thiamine phosphate + CO2 + diphosphate [RHEA:47848]
  4-methyl-5-(2-phosphooxyethyl)-thiazole + 4-amino-2-methyl-5-(diphosphooxymethyl)pyrimidine + H(+) = thiamine phosphate + diphosphate [RHEA:22328]

Not placed at a step:
Member: phosphomethylpyrimidine synthase (EC 4.1.99.17). Genes: thiC (GO984_15640, A0A6L6WKW5)
  5-amino-1-(5-phospho-beta-D-ribosyl)imidazole + S-adenosyl-L-methionine = 4-amino-2-methyl-5-(phosphooxymethyl)pyrimidine + CO + 5'-deoxyadenosine + formate + L-methionine + 3 H(+) [RHEA:24840]
Member: thiazole synthase (EC 2.8.1.10). Genes: thiG (GO984_15625, A0A6L6WNP8)
  [ThiS sulfur-carrier protein]-C-terminal-Gly-aminoethanethioate + 2-iminoacetate + 1-deoxy-D-xylulose 5-phosphate = [ThiS sulfur-carrier protein]-C-terminal Gly-Gly + 2-[(2R,5Z)-2-carboxy-4-methylthiazol-5(2H)-ylidene]ethyl phosphate + 2 H2O + H(+) [RHEA:26297]
Other members. Genes: GO984_15615 (A0A6L6WID3)
